Organism: Caballeronia concitans. Proteins placed by automatic annotation (unreviewed entries).

Sub-pathway: 2,5-dioxopentanoate from D-glucarate
Step 1 of 2: glucarate dehydratase (EC 4.2.1.40). Genes: AWB72_00047 (A0A658QQ09)
  D-glucarate = 5-dehydro-4-deoxy-D-glucarate + H2O [RHEA:14573]
Step 2 of 2: 5-dehydro-4-deoxyglucarate dehydratase (EC 4.2.1.41). Genes: AWB72_02711 (A0A658QXJ6)
  5-dehydro-4-deoxy-D-glucarate + H(+) = 2,5-dioxopentanoate + CO2 + H2O [RHEA:24608]

Pathway: D-glucarate degradation (carbohydrate acid metabolism) in Caballeronia concitans.
